Coenzyme metabolism > FMN/FAD biosynthesis > FAD synthetase (RibF)
Trifolium pratense, MapMan bin assignment (PLAZA 5.0)

Identifier: 7.10.11
Parent bin: Coenzyme metabolism > FMN/FAD biosynthesis

Genes assigned to this bin (1):
- TPR.G4059
